Tyrosine, Tryptophan, and Phenylalanine Metabolism in Haloplasma contractile SSD 17B
Subsystem of EMBL GEMs Haloplasma contractile SSD 17B, a genome-scale metabolic model of Haloplasma contractile SSD 17B. It holds 15 reactions and 21 genes.
The model file names no subsystems; reactions are grouped by the subsystem or pathway that their identifiers have in BiGG, VMH, KEGG or MetaCyc, so a group may be only a fragment of its pathway.

reaction | equation | compartment | EC | gene rule | PMID
DDPA: 3-deoxy-D-arabino-heptulosonate 7-phosphate synthetase | D-Erythrose 4-phosphate + H2O + Phosphoenolpyruvate → 2-Dehydro-3-deoxy-D-arabino-heptonate 7-phosphate + Phosphate | cytosol | 2.5.1.54 | WP_008825405.1 or WP_008826265.1 | -
DHQS: 3-dehydroquinate synthase | 2-Dehydro-3-deoxy-D-arabino-heptonate 7-phosphate → 3-Dehydroquinate + Phosphate | cytosol | 4.2.3.4 | WP_008825795.1 or WP_084415624.1 | -
DHQTi: 3-dehydroquinate dehydratase, irreversible | 3-Dehydroquinate → 3-Dehydroshikimate + H2O | cytosol | 4.2.1.10 | WP_008826113.1 | -
SHK3Dr: Shikimate dehydrogenase | 3-Dehydroshikimate + H+ + NADPH ⇌ NADP+ + Shikimate | cytosol | 1.1.1.282 | - | -
SHKK: Shikimate kinase | ATP + Shikimate → ADP + H+ + Shikimate 5-phosphate | cytosol | 2.7.1.71 | WP_008826111.1 | -
PSCVT: 3-phosphoshikimate 1-carboxyvinyltransferase | Phosphoenolpyruvate + Shikimate 5-phosphate ⇌ 5-O-(1-Carboxyvinyl)-3-phosphoshikimate + Phosphate | cytosol | 2.5.1.19 | WP_008825403.1 or WP_008825796.1 | -
CHORS: Chorismate synthase | 5-O-(1-Carboxyvinyl)-3-phosphoshikimate → Chorismate + Phosphate | cytosol | 4.2.3.5 | WP_008825407.1 or WP_008825794.1 | -
CHORM: Chorismate mutase | Chorismate → Prephenate | cytosol | 5.4.99.5 | WP_008825401.1 or WP_008826265.1 | -
PPND: Prephenate dehydrogenase | NAD+ + Prephenate → 3-(4-Hydroxyphenyl)pyruvate + CO2 + NADH | cytosol | 1.3.1.12 | WP_084415625.1 | -
TYRTA: Tyrosine transaminase | 2-Oxoglutarate + L-Tyrosine ⇌ 3-(4-Hydroxyphenyl)pyruvate + L-Glutamate | cytosol | 2.6.1.1, 2.6.1.5, 2.6.1.57 | WP_008825404.1 or WP_008827151.1 or WP_084415605.1 | -
PHETA1: Phenylalanine transaminase | 2-Oxoglutarate + L-Phenylalanine ⇌ L-Glutamate + Phenylpyruvate | cytosol | 2.6.1.9 | WP_008825404.1 or WP_008827151.1 or WP_084415605.1 | -
IOR2b: Indolepyruvate ferredoxin oxidoreductase (phenylpyvurate) | CoA + Phenylpyruvate + Ferredoxin (oxidized form 4:2) ⇌ CO2 + H+ + Phenylacetyl-CoA + Ferredoxin (reduced form 4:2) | cytosol | - | WP_008825479.1 and WP_008825480.1 and WP_008825481.1 and WP_040462173.1 | -
PPNDH: Prephenate dehydratase | H+ + Prephenate → CO2 + H2O + Phenylpyruvate | cytosol | 4.2.1.91 | WP_008825401.1 | -
TRPAS2: Tryptophanase (L-tryptophan) | H2O + L-Tryptophan ⇌ Indole + Ammonium + Pyruvate | cytosol | 4.1.99.1 | WP_008824430.1 | -
TRPS2: Tryptophan synthase (indole) | Indole + L-Serine → H2O + L-Tryptophan | cytosol | 4.2.1.20 | WP_008826545.1 | -

Genes: WP_008825401.1, WP_008826265.1, WP_008825407.1, WP_008825794.1, WP_008825405.1, WP_008825795.1, WP_084415624.1, WP_008826113.1, WP_008825479.1, WP_008825480.1, WP_008825481.1, WP_040462173.1, WP_008825404.1, WP_008827151.1, WP_084415605.1, WP_084415625.1, WP_008825403.1, WP_008825796.1, WP_008826111.1, WP_008824430.1, WP_008826545.1